DTTP biosynthesis in Xylanimonas protaetiae

Class: Pyrimidine metabolism. Proteins placed by automatic annotation (unreviewed entries).

Member: thymidylate synthase (EC 2.1.1.45). Genes: thyA (ET471_02925, A0A4P6F307)
  dUMP + (6R)-5,10-methylene-5,6,7,8-tetrahydrofolate = 7,8-dihydrofolate + dTMP [RHEA:12104]
